miR-34/449 (seed GGCAGUG)
Canis lupus familiaris, TargetScanHuman 8.0

Members: cfa-miR-34a UGGCAGUGUCUUAGCUGGUUGU; cfa-miR-34b AGGCAGUGUAAUUAGCUGAUUG; cfa-miR-34c AGGCAGUGUAGUUAGCUGAUUGC; cfa-miR-449a UGGCAGUGUAUUGUUAGCUGGU

Method: default predictions from seed matches in 3' UTRs; a lower score predicts stronger repression; sites lie in this species' sequence aligned to the human 3' UTR, and genes are matched by the human symbol

Cumulative weighted context++ score -0.4 or lower (209):
AAGAB, ABRAXAS2, ACBD3, ADIPOR2, ADO, AGO4, AMER2, ANK3, ANKRD52, AP1S2, AP3S2, ARHGAP1, ARMC7, ARSJ, ASCL1, ASIC2, ATG4B, ATP2B4, AXL, BCL2L13, BMP3, BNC2, BRINP1, C15orf38-AP3S2, C2CD4A,
C9orf69, CADM4, CALCR, CALN1, CCDC85A, CCNE2, CDC37, CDIP1, CDK6, CERS6, CLLU1, CORO1C, CPLX2, CRTC1, CTDSPL, CTNND2, CUEDC1, DCX, DDX17, DGKZ, DIXDC1, DLL1, DMAC2L, DMWD, DPYSL4,
DRC7, E2F3, E2F5, ELMOD1, EVI5L, F2RL2, FAM117B, FAM167A, FAM76A, FGD6, FKBP1B, FLOT2, FOSL1, FOXP1, FUT8, FUT9, GABRA3, GALNT7, GAS1, GCH1, GNAO1, GORASP2, GPR158, HCN3, HNF4A,
HNRNPA1, HOXA13, HTR2C, IGSF1, INA, INPP5K, IQGAP3, ISY1-RAB43, ITK, JADE2, KCNK3, KLF4, KLHL3, LEF1, LGR4, LIMD2, LIN54, LMBR1L, LPAR2, LRRC55, LRRTM2, LTBP2, LZTS3, MAP2K1, MAP3K7CL,
MDM4, MET, METAP1, MPP2, MRAS, MTA2, MTMR9, MYCN, MYL9, MYO1C, MYOCD, MYRIP, NAV1, NAV3, NCEH1, NETO1, NOTCH1, NOTCH2, NRIP3, NUMBL, ONECUT2, ORAI2, ORAI3, OSGIN2, PACS1,
PALM2AKAP2, PARP15, PDGFRA, PEA15, PEG10, PGAP2, PLAG1, PNOC, PNRC2, POFUT4, POGZ, POMGNT1, POU2F1, PPARGC1B, PREB, PRRG3, PVRL1, RAD51D, RAE1, RAI14, RALGDS, RALGPS2, RCAN1, RDH11, RGS17,
RIC8B, RRAGC, RSPO4, RTN4RL1, SACK1H, SAMD12, SATB2, SCN2B, SEC22A, SEPTIN3, SGPP1, SGSM2, SHISA7, SHOX, SIDT1, SIDT2, SLC27A4, SLC35G2, SLC5A3, SLC6A1, SLCO3A1, SMIM15, SNTB2, SNX15, SPRY1,
STAC2, STRN3, STX1A, SYT1, SYT9, TENT5A, TFCP2L1, TFRC, TGIF2, TMED8, TMEM126B, TMEM200B, TMEM52B, TMOD2, TMUB2, TPD52, TRIM67, TTC19, UBP1, UBXN2B, UCN2, USH1G, USP54, VAMP2, VAT1,
VWA5B2, WASF1, YY1, ZCCHC17, ZDHHC16, ZDHHC23, ZIC5, ZNF281, ZNF282

Score from -0.4 to -0.2 (300):
ABHD4, ABTB3, ACOT11, ACSL1, ACSL4, ACTR1A, ADAM11, ADGRG2, AFF3, AFF4, AK2, ALCAM, AMER1, ANK2, ANO6, ANP32B, APH1A, ARHGAP18, ARHGAP19-SLIT1, ARHGAP26, ARID4A, ARID4B, ATG5, ATG9A, ATMIN,
ATXN7L1, ATXN7L3, B4GALT2, BCL11B, BCL2, BLTP2, BRPF3, C11orf49, C15orf53, C1QL3, C22orf23, C2orf49, C2orf68, C5orf51, C8orf44-SGK3, C8orf58, C9orf64, CA7, CACNA1E, CACNA2D1, CACNB1, CACNB3, CANT1, CAPN6, CASP2,
CBFA2T3, CBFB, CCDC80, CCND1, CDC25A, CDKN1C, CELF3, CERK, CHD1, CHL1, CMKLR1, CNOT6L, CNTN2, CNTNAP1, CNTNAP2, COPS7B, CPD, CREB5, CRHR1, CSF1R, CSNK1G1, CTDSP2, CTRC, DAAM1, DAB2IP,
DAGLA, DCAF11, DCAF7, DGKH, DNAJC16, DSEL, ELL2, EML5, ERC1, ERGIC1, ERN1, ESRRA, FAM131B, FAM133A, FAM81A, FBXO10, FGFRL1, FNBP1, FNDC3A, FNDC8, FOXG1, FOXN2, FOXP2, FOXQ1, FRMD4A,
GABRA4, GHDC, GK5, GLRA3, GMFB, GMNC, GNAI2, GNAQ, GPC6, GPR12, GPR22, GPR26, GPR85, GRM7, HDAC1, HK1, HM13, HNF4G, HYCC2, IGFBP3, ING5, INHBB, INO80, ITCH, ITGB8,
ITSN1, JAG1, JCAD, JMJD1C, KCNH7, KCNQ3, KDM7A, KIAA1210, KIAA1217, KITLG, KLC2, KLF7, LGI1, LHX2, LHX9, LMAN1, LMAN2L, LMTK3, LMX1B, LOC607768, LOXL3, LRRC7, LRTM2, LYSET, LYST,
MAGT1, MAP1A, MAPT, MARCHF8, MBD6, MCFD2, MCTP1, MGAT5B, MIDEAS, MIGA2, MLK4, MLLT1, MLLT3, MPPED2, MSANTD3-TMEFF1, MTCL1, NABP1, NCOA1, NDC1, NDNF, NDST1, NFE2L1, NMT2, NOS1AP, NPNT,
NR4A2, NRXN2, OTUD3, OXSR1, PAG1, PALLD, PAN3, PDE4B, PDE7A, PDK3, PDSS1, PGAP4, PGF, PGRMC2, PHF19, PHF24, PKIA, PKP4, PLA2G15, PLOD1, PODXL, POFUT1, POU3F3, PPM1L, PPP1R10,
PPP1R11, PPP1R16B, PPP2R3A, PPP4R2, PPT2, PRKACB, PRKD1, PROX1, PTPN4, PTPRM, RAB21, RALY, RANBP10, RAP1GDS1, RARB, RELN, RFX3, RHOV, RNF44, ROCK1, RPS6KA4, RRAS2, RTF1, RWDD1, SBK1,
SCARA3, SCN1A, SDK2, SEMA4B, SEMA4C, SEMA5B, SGK3, SGTA, SHANK3, SHOC2, SIX3, SLC25A27, SLC2A13, SLC30A3, SLC38A12, SLC43A2, SLC44A2, SLC4A7, SLC6A17, SNX12, SNX30, SOX4, SP2, SPCS2, SPEN,
SPRY3, SPTBN2, SRPRA, SRR, STK38L, STX17, SUPT6H, SURF4, SVIP, SVOP, SYVN1, TAF4B, TAF5, TANC2, TBC1D25, TGFBRAP1, TM9SF3, TMCC3, TMEFF1, TMEM109, TMEM164, TMEM184B, TMEM185B, TMEM222, TMEM97,
TNRC18, TOB2, TOM1, TOX, TP73, TSN, TTPAL, UHRF2, UNC13C, UNC45A, VTI1B, WDR91, WNT2B, WSCD2, WTAP, XYLT1, ZBTB46, ZC3H4, ZDHHC17, ZFHX4, ZMYM4, ZNF207, ZNF304, ZNF48, ZNF772

Score weaker than -0.2, or not scored (205):
C14orf28, ZNF644, COA7, MGAT4A, C15orf39, TSPAN14, PPFIA1, ARPP19, PTPRD, ELOVL6, SLC7A11, NEDD4L, SZRD1, XPO5, WAC, TCF12, UCK2, COL12A1, SLC4A5, SEH1L, G3BP1, SEPTIN7, NAPEPLD, SERPINE1, GATAD2B,
SESTD1, SOCS4, CLCN3, RNF34, HS2ST1, HSD17B8, CNOT6, RIMS3, SYNJ1, CHST12, PDE7B, PDXK, NONO, MSL2, ARPC4-TTLL3, C3orf70, EEA1, EMX1, TMEM134, ASB1, VCAM1, EIF2S2, EVX2, PARP8, RALGPS1,
AL163636.6, C19orf52, SEMA4F, GFRA1, OTUD7A, EMC3, ASPHD2, KCTD16, LYPLAL1, SAR1A, MAGI2, TBC1D30, FOXN3, IRF2BP2, RAB36, NSMCE4A, GABBR2, HECW2, CNTD1, PEX5L, AHCYL2, G6PC3, PITPNM2, SATB1, ADAM22,
DNAH17-AS1, RRAS, RGMB, TMEM255A, ANKFY1, PDCD4, NAA50, RAB11FIP4, RBCK1, RORA, C17orf75, GDAP1L1, TNRC6B, LDHA, PPP4R1L, HSPA1B, AGTRAP, CD47, FBXO41, TFDP2, SLC8A1, ZNF423, SPRED1, ZNF579, ANKS1A,
PCDH1, ATXN7, USP31, HOOK3, ZNF593, THRA, STAT6, IPO11, PITPNC1, RRAGD, MED29, POLR3H, EBF4, AHSA2, HMGB1, DBNL, MYSM1, PIP4P2, TNPO3, TNKS, GABBR1, CREBRF, SHKBP1, GRID1, AL117190.3,
CPEB2, THSD4, DMXL1, TASOR, SDHC, AIDA, BMPR2, DNAJB1, ADCY5, CLPB, PTCHD1, HSBP1, ZBTB20, CAMSAP1, ADAT2, TRIM41, MAPK1, CAMK4, PPP6C, NEK9, AGO1, C6orf106, CTNND1, GSG1, GLCE,
MINDY2, PLEKHG3, NEUROD2, FOXJ2, SIPA1, MYH9, RNF152, ERP44, RAB43, ASB6, DNAH10OS, SLC12A2, SLC2A4RG, UBN2, GATS, FRMD5, ALDOA, PURB, MAP4K4, BAZ2A, CHMP7, VPS13D, CYB561D1, CACNG2, YTHDC1,
CAND1, SMAD4, RGS7BP, MAZ, BAG2, CASTOR2, GIGYF1, WNK3, USP24, PPWD1, SNAP29, TBL1XR1, ABR, ZER1, VCL, HCFC2, PCNX, WNT1, KMT2D, MLEC, NSD1, SHE, BCL9L, PLCG1, ACVR2B,
FNDC3B, DGKI, CCDC88A, NRN1, ADGRL1
